Dimethylallyl diphosphate biosynthesis in Azotobacter chroococcum NCIMB 8003

Class: Isoprenoid biosynthesis. Proteins placed by automatic annotation (unreviewed entries).

Sub-pathway: dimethylallyl diphosphate from (2E)-4-hydroxy-3-methylbutenyl diphosphate
Step 1 of 1: 4-hydroxy-3-methylbut-2-enyl diphosphate reductase (EC 1.17.7.4). Genes: ispH (Achr_9720, A0A0C4WK27)
  dimethylallyl diphosphate + 2 oxidized [2Fe-2S]-[ferredoxin] + H2O = (2E)-4-hydroxy-3-methylbut-2-enyl diphosphate + 2 reduced [2Fe-2S]-[ferredoxin] + 2 H(+) [RHEA:24825]
  isopentenyl diphosphate + 2 oxidized [2Fe-2S]-[ferredoxin] + H2O = (2E)-4-hydroxy-3-methylbut-2-enyl diphosphate + 2 reduced [2Fe-2S]-[ferredoxin] + 2 H(+) [RHEA:24488]
